AGORA2 Helicobacter pylori 26695: Aminosugar metabolism
Organism: Helicobacter pylori 26695
5 reactions and 5 genes.
Reactions are grouped by the subsystem they have in other AGORA2 strains.

1. Glutamine-Fructose-6-Phosphate Transaminase (GF6PTA), EC 2.6.1.16
   D-Fructose 6-phosphate + L-glutamine → D-Glucosamine 6-phosphate + L-glutamate  (cytoplasm)
   Genes: 85962.8.1610.peg

2. UDP-N-Acetylglucosamine Diphosphorylase (UAGDP), EC 2.7.7.23
   N-Acetyl-D-glucosamine 1-phosphate + H+ + UTP → Diphosphate + UDP-N-acetyl-alpha-D-glucosamine(2-)  (cytoplasm)
   Genes: 85962.8.713_5_4.peg

3. UDP-N-Acetylglucosamine 4-Epimerase (UAG4E), EC 5.1.3.7
   UDP-N-acetyl-alpha-D-glucosamine(2-) ⇌ UDP-N-acetyl-D-galactosamine(2-)  (cytoplasm)
   Genes: 85962.8.peg.372

4. UDP-N-acetylglucosamine acyltransferase (UAGAAT), EC 2.3.1.129
   (R)-3-Hydroxytetradecanoyl-[acyl-carrier protein] + UDP-N-acetyl-alpha-D-glucosamine(2-) ⇌ acyl carrier protein + UDP-3-O-(3-hydroxytetradecanoyl)-N-acetylglucosamine  (cytoplasm)
   Genes: 85962.8.peg.1440

5. UDP-N-acetylglucosamine 1-carboxyvinyltransferase (EC 2.5.1.7) (UAGCVT_r)
   Phosphoenolpyruvate + UDP-N-acetyl-alpha-D-glucosamine(2-) ⇌ phosphate + UDP-N-acetyl-3-O-(1-carboxyvinyl)-D-glucosamine  (cytoplasm)
   Genes: 85962.8.peg.679